# Inositol phosphate metabolism - Actinobacillus succinogenes
KEGG pathway asu00562
Organism: Actinobacillus succinogenes (Prokaryotes > Bacteria > other Gammaproteobacteria > Actinobacillus)
Derived from the reference map by orthology, which does not show that the pathway is active here.
Class: Metabolism > Carbohydrate metabolism

Reactions
  1D-myo-Inositol 3-phosphate => myo-Inositol. 1D-myo-Inositol 3-phosphate + H2O <=> myo-Inositol + Orthophosphate (R01187, EC 3.1.3.25). Catalysed by myo-inositol-1(or 4)-monophosphatase: Asuc_0861.
  Inositol 1-phosphate => myo-Inositol. Inositol 1-phosphate + H2O <=> myo-Inositol + Orthophosphate (R01185, EC 3.1.3.25). Catalysed by myo-inositol-1(or 4)-monophosphatase: Asuc_0861.
  Glycerone phosphate => D-Glyceraldehyde 3-phosphate. D-Glyceraldehyde 3-phosphate <=> Glycerone phosphate (R01015, EC 5.3.1.1). Catalysed by triosephosphate isomerase (TIM): Asuc_0677, Asuc_1575.
  myo-Inositol 4-phosphate => myo-Inositol. myo-Inositol 4-phosphate + H2O <=> myo-Inositol + Orthophosphate (R01186, EC 3.1.3.25). Catalysed by myo-inositol-1(or 4)-monophosphatase: Asuc_0861.
